Mannan Metabolism in Rhodopirellula maiorica SM1
Subsystem of EMBL GEMs Rhodopirellula maiorica SM1, a genome-scale metabolic model of Rhodopirellula maiorica SM1. It holds 3 reactions and 1 gene.
The model file names no subsystems; reactions are grouped by the subsystem or pathway that their identifiers have in BiGG, VMH, KEGG or MetaCyc, so a group may be only a fragment of its pathway.

1. Mannase
   H2O + Mannotetraose → D-Mannose + Mannotriose (beta-1,4)  (cytosol)
   Genes: WP_008708427.1

2. Mannase
   H2O + Mannotriose (beta-1,4) → D-Mannose + Mannobiose (beta-1,4)  (cytosol)
   Genes: WP_008708427.1

3. Mannase
   H2O + Mannobiose (beta-1,4) → 2 D-Mannose  (cytosol)
   Genes: WP_008708427.1